MapMan bin: RNA processing > RNA surveillance > exosome complex > associated co-factor activities > RNA degradation surveillance factor (SOP1)
Species: Hordeum vulgare
Database: MapMan bin assignment (PLAZA 5.0)
Identifier: 16.4.1.2.4
Parent bin: RNA processing > RNA surveillance > exosome complex > associated co-factor activities

Genes assigned to this bin (1):
- Horvu_MOREX_7H01G704400
